Organism: Avicennia marina
Source: MapMan bin assignment (PLAZA 5.0)

Genes assigned to this bin (1):
- MSTRG.12173

MapMan bin: Protein homeostasis > ubiquitin-proteasome system > ubiquitin-fold protein conjugation > ubiquitin conjugation (ubiquitylation) > ubiquitin-ligase E3 activities > RBR-type E3 ligase activities > E3 ubiquitin ligase (ARA54)
Identifier: 19.2.2.1.4.4.2
Parent bin: Protein homeostasis > ubiquitin-proteasome system > ubiquitin-fold protein conjugation > ubiquitin conjugation (ubiquitylation) > ubiquitin-ligase E3 activities > RBR-type E3 ligase activities
